# Cell division > DNA replication > elongation > DNA-tracking platform > PCNA sliding clamp loader complex > component RFC1

Organism: Beta vulgaris subsp. vulgaris
Source: MapMan bin assignment (MapMan store resource 534)

Genes assigned to this bin (1):
- bv6_139950_kpzz

Identifier: 13.1.3.4.2.1
Parent bin: Cell division > DNA replication > elongation > DNA-tracking platform > PCNA sliding clamp loader complex
